# RNA processing > RNA 3'-end processing > mRNA polyadenylation > Cleavage and Polyadenylation Specificity Factor (CPSF) complex > component Symplekin/Pta1

Organism: Populus trichocarpa
Source: MapMan bin assignment (PLAZA 5.0)

Genes assigned to this bin (2):
- LOC7467209 (uncharacterized LOC7467209)
- LOC7466073 (uncharacterized LOC7466073)

Identifier: 16.3.1.2.9
Parent bin: RNA processing > RNA 3'-end processing > mRNA polyadenylation > Cleavage and Polyadenylation Specificity Factor (CPSF) complex
